One subsystem of AGORA2 Proteus vulgaris FDAARGOS 366, a genome-scale metabolic model of Proteus vulgaris FDAARGOS 366, version 2.01: 6 reactions and 6 genes.
Reactions are grouped by the subsystem they have in other AGORA2 strains.

reaction | equation | compartment | EC | gene rule | PMID
Galactokinase | ATP + D-Galactose -> ADP + D-galactopyranose 1-phosphate + proton | cytoplasm | 2.7.1.6 | Proteus_vulgaris_FDAARGOS_366__.RAST.CDS.1804 | -
Galactose-1-Phosphate Uridylyltransferase | D-galactopyranose 1-phosphate + proton + UTP <-> Diphosphate + UDP-D-galactose(2-) | cytoplasm | 2.7.7.10, 2.7.7.64 | Proteus_vulgaris_FDAARGOS_366__.RAST.CDS.1803 | -
UDPglucose 4-Epimerase | UDPglucose <-> UDP-D-galactose(2-) | cytoplasm | 5.1.3.2 | Proteus_vulgaris_FDAARGOS_366__.RAST.CDS.1802 | -
UDPglucose-Hexose-1-Phosphate Uridylyltransferase | D-galactopyranose 1-phosphate + UDPglucose <-> D-Glucose 1-phosphate + UDP-D-galactose(2-) | cytoplasm | 2.7.7.12 | - | -
UTP-Glucose-1-Phosphate Uridylyltransferase | D-Glucose 1-phosphate + proton + UTP <-> Diphosphate + UDPglucose | cytoplasm | 2.7.7.9 | Proteus_vulgaris_FDAARGOS_366__.RAST.CDS.2279 or Proteus_vulgaris_FDAARGOS_366__.RAST.CDS.828 | -
Tagatose-bisphosphate aldolase | D-Tagatose 1,6-biphosphate <-> Dihydroxyacetone phosphate + Glyceraldehyde 3-phosphate | cytoplasm | 4.1.2.40 | Proteus_vulgaris_FDAARGOS_366__.RAST.CDS.1657 | -

Subsystem: Galactose metabolism